A KEGG organism pathway
Organism: Nocardia yamanashiensis (Prokaryotes > Bacteria > Actinomycetota > Nocardia)
Derived from the reference map by orthology, which does not show that the pathway is active here.

[Reaction sequence 1]
(1) 3-Phospho-D-glycerate => 3-Phosphonooxypyruvate. 3-Phospho-D-glycerate + NAD+ <=> 3-Phosphonooxypyruvate + NADH + H+ (R01513, EC 1.1.1.95). Catalysed by D-3-phosphoglycerate dehydrogenase / 2-oxoglutarate reductase: serA (LTV02_00910).
(2) 3-Phosphonooxypyruvate => O-Phospho-L-serine. O-Phospho-L-serine + 2-Oxoglutarate <=> 3-Phosphonooxypyruvate + L-Glutamate (R04173, EC 2.6.1.52). Catalysed by phosphoserine aminotransferase: serC (LTV02_27895).
(3) O-Phospho-L-serine => L-Serine. O-Phospho-L-serine + H2O <=> L-Serine + Orthophosphate (R00582, EC 3.1.3.3). Catalysed by phosphoserine phosphatase: serB (LTV02_00075).

[Reaction sequence 2]
(1) 5-Amino-6-(1-D-ribitylamino)uracil => 5-Amino-5-(4-hydroxybenzyl)-6-(D-ribitylimino)-5,6-dihydrouracil. 5-Amino-6-(1-D-ribitylamino)uracil + L-Tyrosine + S-Adenosyl-L-methionine <=> 5-Amino-5-(4-hydroxybenzyl)-6-(D-ribitylimino)-5,6-dihydrouracil + Iminoglycine + L-Methionine + 5'-Deoxyadenosine (R12161, EC 2.5.1.147). Catalysed by FO synthase: LTV02_21365.
(2) 5-Amino-5-(4-hydroxybenzyl)-6-(D-ribitylimino)-5,6-dihydrouracil => 7,8-Didemethyl-8-hydroxy-5-deazariboflavin. 5-Amino-5-(4-hydroxybenzyl)-6-(D-ribitylimino)-5,6-dihydrouracil + S-Adenosyl-L-methionine <=> 7,8-Didemethyl-8-hydroxy-5-deazariboflavin + Ammonia + L-Methionine + 5'-Deoxyadenosine (R12162, EC 4.3.1.32). Catalysed by FO synthase: LTV02_21365.
(3) New starting compound: (2S)-2-Phospholactate => (2S)-Lactyl-2-diphospho-5'-guanosine. (2S)-2-Phospholactate + GTP <=> (2S)-Lactyl-2-diphospho-5'-guanosine + Diphosphate (R09397, EC 2.7.7.68). Catalysed by 2-phospho-L-lactate/phosphoenolpyruvate guanylyltransferase: cofC (LTV02_00985).
(4) (2S)-Lactyl-2-diphospho-5'-guanosine + 7,8-Didemethyl-8-hydroxy-5-deazariboflavin => Coenzyme F420-0. 7,8-Didemethyl-8-hydroxy-5-deazariboflavin + (2S)-Lactyl-2-diphospho-5'-guanosine <=> Coenzyme F420-0 + GMP (R09398, EC 2.7.8.28). Catalysed by LPPG:FO 2-phospho-L-lactate transferase: cofD (LTV02_20670).
(5) Coenzyme F420-0 => Coenzyme F420-1. Coenzyme F420-0 + GTP + L-Glutamate <=> Coenzyme F420-1 + GDP + Orthophosphate (R09399, EC 6.3.2.31). Catalysed by dehydro coenzyme F420 reductase / coenzyme F420-0:L-glutamate ligase / coenzyme F420-1:gamma-L-glutamate ligase: LTV02_20665.
(6) Coenzyme F420-1 => Coenzyme F420. Coenzyme F420-1 + GTP + L-Glutamate <=> Coenzyme F420 + GDP + Orthophosphate (R09400, EC 6.3.2.34). Catalysed by dehydro coenzyme F420 reductase / coenzyme F420-0:L-glutamate ligase / coenzyme F420-1:gamma-L-glutamate ligase: LTV02_20665.

[Reaction sequence 3 (genes listed for only part of it)]
(1) Formaldehyde => Glycerone. Reaction R01440. No gene is listed for this step.
(2) Glycerone => Glycerone phosphate. Reaction R01011. No gene is listed for this step.
(3) Glycerone phosphate <=> D-Fructose 1,6-bisphosphate. D-Fructose 1,6-bisphosphate <=> Glycerone phosphate + D-Glyceraldehyde 3-phosphate (R01068, EC 4.1.2.13). Catalysed by fructose-bisphosphate aldolase, class II: LTV02_37070, fbaA (LTV02_33225).
(4) D-Fructose 1,6-bisphosphate => D-Fructose 6-phosphate. D-Fructose 1,6-bisphosphate + H2O <=> D-Fructose 6-phosphate + Orthophosphate (R00762, EC 3.1.3.11). Catalysed by fructose-1,6-bisphosphatase II: glpX (LTV02_21640); fructose-1,6-bisphosphatase I: LTV02_10505.

[Further reactions]
* Glycine => L-Serine. 5,10-Methylenetetrahydrofolate + Glycine + H2O <=> Tetrahydrofolate + L-Serine (R00945, EC 2.1.2.1). Catalysed by glycine hydroxymethyltransferase: LTV02_21700.
* 2-Phospho-D-glycerate <=> Phosphoenolpyruvate. 2-Phospho-D-glycerate <=> Phosphoenolpyruvate + H2O (R00658, EC 4.2.1.11). Catalysed by enolase 1/2/3: eno (LTV02_22405).
* Phosphoenolpyruvate => Oxaloacetate. Orthophosphate + Oxaloacetate <=> H2O + Phosphoenolpyruvate + CO2 (R00345, EC 4.1.1.31). Catalysed by phosphoenolpyruvate carboxylase: ppc (LTV02_03655).
* Oxaloacetate => (S)-Malate. (S)-Malate + NAD+ <=> Oxaloacetate + NADH + H+ (R00342, EC 1.1.1.37). Catalysed by malate dehydrogenase: LTV02_06360.
* 5,10-Methylenetetrahydromethanopterin => 5-Methyl-5,6,7,8-tetrahydromethanopterin. 5,10-Methylenetetrahydromethanopterin + Reduced coenzyme F420 <=> 5-Methyl-5,6,7,8-tetrahydromethanopterin + Coenzyme F420 (R04464, EC 1.5.98.2). Catalysed by 5,10-methylenetetrahydromethanopterin reductase: LTV02_02545.
* Acetate <=> Acetyl phosphate. ATP + Acetate <=> ADP + Acetyl phosphate (R00315, EC 2.7.2.1). Catalysed by acetate kinase: LTV02_33380.
* Acetyl phosphate <=> Acetyl-CoA. Acetyl-CoA + Orthophosphate <=> CoA + Acetyl phosphate (R00230, EC 2.3.1.8). Catalysed by phosphate acetyltransferase: pta (LTV02_33375).
* Acetate <=> Acetyl-CoA. ATP + Acetate + CoA <=> AMP + Diphosphate + Acetyl-CoA (R00235, EC 6.2.1.1). Catalysed by acetyl-CoA synthetase: acs (LTV02_34755), LTV02_19205, LTV02_23480, acs (LTV02_29585).
* (2R)-O-Phospho-3-sulfolactate => (2R)-3-Sulfolactate. (2R)-O-Phospho-3-sulfolactate + H2O <=> (2R)-3-Sulfolactate + Orthophosphate (R05789, EC 3.1.3.71). Catalysed by 2-phosphosulfolactate phosphatase: LTV02_07455.
* (2R)-3-Sulfolactate => 3-Sulfopyruvate. (2R)-3-Sulfolactate + NAD+ <=> 3-Sulfopyruvate + NADH + H+ (R07136, EC 1.1.1.37). Catalysed by malate dehydrogenase: LTV02_06360.
* D-Fructose 6-phosphate => D-Fructose 1,6-bisphosphate. ATP + D-Fructose 6-phosphate <=> ADP + D-Fructose 1,6-bisphosphate (R00756, EC 2.7.1.11). Catalysed by ATP-dependent phosphofructokinase / diphosphate-dependent phosphofructokinase: LTV02_00655.
* L-Serine => 5,10-Methylenetetrahydromethanopterin. L-Serine + 5,6,7,8-Tetrahydromethanopterin <=> 5,10-Methylenetetrahydromethanopterin + Glycine + H2O (R09099, EC 2.1.2.1). Catalysed by glycine hydroxymethyltransferase: LTV02_21700.
* 2-Phospho-D-glycerate <=> 3-Phospho-D-glycerate (R01518, EC 5.4.2.11). Catalysed by 2,3-bisphosphoglycerate-dependent phosphoglycerate mutase: LTV02_24745.
* Phosphoenolpyruvate => Enolpyruvoyl-2-diphospho-5'-guanosine. Phosphoenolpyruvate + GTP <=> Enolpyruvoyl-2-diphospho-5'-guanosine + Diphosphate (R12646, EC 2.7.7.105). Catalysed by 2-phospho-L-lactate/phosphoenolpyruvate guanylyltransferase: cofC.
* Enolpyruvoyl-2-diphospho-5'-guanosine + 7,8-Didemethyl-8-hydroxy-5-deazariboflavin => Dehydro coenzyme F420-0. Enolpyruvoyl-2-diphospho-5'-guanosine + 7,8-Didemethyl-8-hydroxy-5-deazariboflavin <=> GMP + Dehydro coenzyme F420-0 (R12648, EC 2.7.8.28). Catalysed by LPPG:FO 2-phospho-L-lactate transferase: cofD.
* Dehydro coenzyme F420-0 => Coenzyme F420-0. Coenzyme F420-0 + FMN <=> Dehydro coenzyme F420-0 + Reduced FMN (R12720, EC 1.3.8.17). Catalysed by dehydro coenzyme F420 reductase / coenzyme F420-0:L-glutamate ligase / coenzyme F420-1:gamma-L-glutamate ligase: LTV02_20665.
* Pyruvate => Phosphoenolpyruvate. ATP + Pyruvate + H2O <=> AMP + Phosphoenolpyruvate + Orthophosphate (R00199, EC 2.7.9.2). Catalysed by pyruvate, water dikinase: LTV02_18460.
* Methylamine => N-Methyl-L-glutamate. Methylamine + L-Glutamate <=> Ammonia + N-Methyl-L-glutamate (R01586, EC 2.1.1.21). Catalysed by methylamine---glutamate N-methyltransferase subunit A: LTV02_31005; methylamine---glutamate N-methyltransferase subunit B: LTV02_31000; methylamine---glutamate N-methyltransferase subunit C: LTV02_30995.
* Dimethylamine => Methylamine. Dimethylamine + H2O + Electron-transferring flavoprotein <=> Methylamine + Formaldehyde + Reduced electron-transferring flavoprotein (R01588, EC 1.5.8.1). Catalysed by dimethylamine/trimethylamine dehydrogenase: LTV02_09175.
* Trimethylamine => Dimethylamine. Trimethylamine + H2O + Electron-transferring flavoprotein <=> Dimethylamine + Formaldehyde + Reduced electron-transferring flavoprotein (R02511, EC 1.5.8.2). Catalysed by dimethylamine/trimethylamine dehydrogenase: LTV02_09175.

[Compounds on the reference map, across all species]
CO2; Pyruvate; Acetyl-CoA; Acetate; Oxaloacetate; Glycine; Glyoxylate; Formate; L-Serine; Formaldehyde; Phosphoenolpyruvate; L-Tyrosine; D-Fructose 6-phosphate; Tetrahydrofolate; Glycerone phosphate; D-Glyceraldehyde 3-phosphate; Methanol; 5,10-Methylenetetrahydrofolate; (S)-Malate; Hydroxypyruvate; Glycerone; 3-Phospho-D-glycerate; D-Ribulose 5-phosphate; Methylamine; Acetyl phosphate; D-Xylulose 5-phosphate; CO; D-Glycerate; 2-Oxoadipate; D-Fructose 1,6-bisphosphate; Tyramine; Dimethylamine; Trimethylamine; Sulfoacetaldehyde; 2-Phospho-D-glycerate; Methanofuran; Coenzyme F420; Formylmethanofuran; O-Phospho-L-serine; S-Formylglutathione; N-Methyl-L-glutamate; Reduced coenzyme F420; Trimethylamine N-oxide; 5,6,7,8-Tetrahydromethanopterin; 5-Formyl-5,6,7,8-tetrahydromethanopterin; Methane; 3-Phosphonooxypyruvate; Coenzyme M; 2-(Methylthio)ethanesulfonate; 5,10-Methenyltetrahydromethanopterin; L-Malyl-CoA; 5,10-Methylenetetrahydromethanopterin; 5-Methyl-5,6,7,8-tetrahydromethanopterin; Coenzyme B; 5-Amino-6-(1-D-ribitylamino)uracil; Coenzyme M 7-mercaptoheptanoylthreonine-phosphate heterodisulfide; 3-Sulfopyruvate; D-arabino-Hex-3-ulose 6-phosphate; (2R)-O-Phospho-3-sulfolactate; (2R)-3-Sulfolactate; S-(Hydroxymethyl)glutathione; (R)-(Homo)2-citrate; 2-Oxopimelate; 2-Oxosuberate; 7-Oxoheptanoic acid; 7-Mercaptoheptanoic acid; 7-Mercaptoheptanoylthreonine; (-)-threo-Iso(homo)2-citrate; (R)-(Homo)3-citrate; (-)-threo-Iso(homo)3-citrate; 5-Methyl-H4SPT; Tetrahydrosarcinapterin; Coenzyme F420-3; Coenzyme F420-1; Coenzyme F420-0; 7,8-Didemethyl-8-hydroxy-5-deazariboflavin; (2S)-Lactyl-2-diphospho-5'-guanosine; (2S)-2-Phospholactate; cis-(Homo)2-aconitate; cis-(Homo)3-aconitate; gamma-Glutamyltyramine; (5-Formylfuran-3-yl)methyl phosphate; [5-(Aminomethyl)furan-3-yl]methyl phosphate; [5-(Aminomethyl)furan-3-yl]methyl diphosphate; (4-{4-[2-(gamma-L-Glutamylamino)ethyl]phenoxymethyl}furan-2-yl)methanamine; 5-Amino-5-(4-hydroxybenzyl)-6-(D-ribitylimino)-5,6-dihydrouracil; Dehydro coenzyme F420-0; Enolpyruvoyl-2-diphospho-5'-guanosine

This pathway is Methane metabolism - Nocardia yamanashiensis.
KEGG pathway nya00680
Class: Metabolism > Energy metabolism

Methane is metabolized principally by methanotrophs and methanogens in the global carbon cycle. Methanotrophs consume methane as the only source of carbon, while methanogens produce methane as a metabolic byproduct. Methylotrophs, which are microorganisms that can obtain energy for growth by oxidizing one-carbon compounds, such as methanol and methane, are situated between methanotrophs and methanogens. Methanogens can obtain energy for growth by converting a limited number of substrates to methane under anaerobic conditions. Three types of methanogenic pathways are known: CO2 to methane, methanol to methane, and acetate to methane. Methanogens use 2-mercaptoethanesulfonate (CoM; coenzyme M) as the terminal methyl carrier in methanogenesis and have four enzymes for CoM biosynthesis. Coenzyme B-Coenzyme M heterodisulfide reductase (Hdr), requiring for the final reaction steps of methanogenic pathway, is divided into two types: cytoplasmic HdrABC in most methanogens and membrane-bound HdrED in Methanosarcina species. In methanotrophs and methyltrophs methane is oxidized to form formaldehyde, which is at the diverging point for further oxidation to CO2 for energy source and assimilation for biosynthesis. There are three pathways that convert formaldehyde to C2 or C3 compounds: serine pathway, ribulose monophosphate pathway, and xylulose monophosphate pathway. The first two pathways are found in prokaryotes and the third is found in yeast. As a special case of methylotrophs, various amines can be used as carbon sources in trimethylamine metabolism.

[Modules complete in this genome]
* Serine biosynthesis, glycerate-3P => serine (M00020)

[Related pathways]
* Glycolysis / Gluconeogenesis; Pentose phosphate pathway; Glycine, serine and threonine metabolism; Lysine biosynthesis; Glyoxylate and dicarboxylate metabolism; Other carbon fixation pathways; Riboflavin metabolism; Folate biosynthesis; Nitrogen metabolism; Sulfur metabolism
